L-methionine biosynthesis via salvage pathway in Nocardia amikacinitolerans

Class: Amino-acid biosynthesis. Proteins placed by automatic annotation (unreviewed entries).

Sub-pathway: S-methyl-5-thio-alpha-D-ribose 1-phosphate from S-methyl-5'-thioadenosine (phosphorylase route)
Step 1 of 1: S-methyl-5'-thioadenosine phosphorylase (EC 2.4.2.28). Genes: mtnP (SAMN04244553_4936, A0A285LWE5)
  S-methyl-5'-thioadenosine + phosphate = 5-(methylsulfanyl)-alpha-D-ribose 1-phosphate + adenine [RHEA:11852]

Sub-pathway: L-methionine from S-methyl-5-thio-alpha-D-ribose 1-phosphate
Step 1 of 6: S-methyl-5-thioribose-1-phosphate isomerase (EC 5.3.1.23); methylthioribulose 1-phosphate dehydratase (EC 4.2.1.109). Genes: mtnA (SAMN04244553_2079, A0A285L6B9)
  5-(methylsulfanyl)-alpha-D-ribose 1-phosphate = 5-(methylsulfanyl)-D-ribulose 1-phosphate [RHEA:19989]
  5-(methylsulfanyl)-D-ribulose 1-phosphate = 5-methylsulfanyl-2,3-dioxopentyl phosphate + H2O [RHEA:15549]
Step 3 of 6: acireductone synthase (EC 3.1.3.77). Genes: mtnC (SAMN04244553_2081, A0A285LAU8)
  5-methylsulfanyl-2,3-dioxopentyl phosphate + H2O = 1,2-dihydroxy-5-(methylsulfanyl)pent-1-en-3-one + phosphate [RHEA:21700]
Step 5 of 6: acireductone dioxygenase (Ni(2+)-requiring) (EC 1.13.11.53); acireductone dioxygenase (Fe(2+)-requiring) (EC 1.13.11.54). Genes: mtnD (SAMN04244553_2080, A0A285L6E1)
  1,2-dihydroxy-5-(methylsulfanyl)pent-1-en-3-one + O2 = 3-(methylsulfanyl)propanoate + CO + formate + 2 H(+) [RHEA:14161]
  1,2-dihydroxy-5-(methylsulfanyl)pent-1-en-3-one + O2 = 4-methylsulfanyl-2-oxobutanoate + formate + 2 H(+) [RHEA:24504]
